Lipoic acid metabolism - Serratia marcescens WW4
KEGG pathway smw00785
Organism: Serratia marcescens WW4 (Prokaryotes > Bacteria > Enterobacteria > Serratia)
The steps and any description are KEGG's general ones. This genome's genes are matched to them by orthology.
Class: Metabolism > Metabolism of cofactors and vitamins

Pyruvate oxidation, pyruvate => acetyl-CoA (module M00307, complete in this genome)
1. Pyruvate + Thiamin diphosphate => 2-(alpha-Hydroxyethyl)thiamine diphosphate. Pyruvate + Thiamin diphosphate <=> 2-(alpha-Hydroxyethyl)thiamine diphosphate + CO2 (R00014, EC 1.2.4.1). Catalysed by pyruvate dehydrogenase E1 component: SMWW4_v1c30410, SMWW4_v1c41160.
2. 2-(alpha-Hydroxyethyl)thiamine diphosphate + Enzyme N6-(lipoyl)lysine <=> [Dihydrolipoyllysine-residue acetyltransferase] S-acetyldihydrolipoyllysine + Thiamin diphosphate (R03270, EC 1.2.4.1). Catalysed by pyruvate dehydrogenase E1 component: SMWW4_v1c30410, SMWW4_v1c41160.
3. [Dihydrolipoyllysine-residue acetyltransferase] S-acetyldihydrolipoyllysine => Acetyl-CoA + Enzyme N6-(dihydrolipoyl)lysine. Acetyl-CoA + Enzyme N6-(dihydrolipoyl)lysine <=> CoA + [Dihydrolipoyllysine-residue acetyltransferase] S-acetyldihydrolipoyllysine (R02569, EC 2.3.1.12). Catalysed by pyruvate dehydrogenase E2 component (dihydrolipoyllysine-residue acetyltransferase): aceF (SMWW4_v1c41150).
  Alternative to steps 1-3: Pyruvate => Acetyl-CoA. Pyruvate + CoA + NAD+ <=> Acetyl-CoA + CO2 + NADH + H+ (R00209, EC 1.2.1.104). Catalysed by pyruvate dehydrogenase E1 component: SMWW4_v1c30410, SMWW4_v1c41160; dihydrolipoyl dehydrogenase: lpd (SMWW4_v1c41140), SMWW4_v1c47070; pyruvate dehydrogenase E2 component (dihydrolipoyllysine-residue acetyltransferase): aceF. Alternatively: 2 Reduced ferredoxin + Acetyl-CoA + CO2 + 2 H+ <=> 2 Oxidized ferredoxin + Pyruvate + CoA (R01196, EC 1.2.7.1). Catalysed by pyruvate-ferredoxin/flavodoxin oxidoreductase: SMWW4_v1c25900. Alternatively: Pyruvate + CoA + Oxidized flavodoxin <=> Acetyl-CoA + CO2 + Reduced flavodoxin (R10866, EC 1.2.8.1). Catalysed by pyruvate-ferredoxin/flavodoxin oxidoreductase: SMWW4_v1c25900.
4. Enzyme N6-(dihydrolipoyl)lysine <=> Enzyme N6-(lipoyl)lysine. Enzyme N6-(dihydrolipoyl)lysine + NAD+ <=> Enzyme N6-(lipoyl)lysine + NADH + H+ (R07618, EC 1.8.1.4). Catalysed by dihydrolipoyl dehydrogenase: lpd, SMWW4_v1c47070.

Lipoic acid biosynthesis, plants and bacteria, octanoyl-ACP => dihydrolipoyl-E2/H (module M00881, complete in this genome)
1. Octanoyl-[acp] => [Lipoyl-carrier protein E2]-N6-octanoyl-L-lysine. Octanoyl-[acp] + Lipoyl-carrier protein E2 <=> [Lipoyl-carrier protein E2]-N6-octanoyl-L-lysine + Acyl-carrier protein (R12427, EC 2.3.1.181). Catalysed by lipoyl(octanoyl) transferase: lipB (SMWW4_v1c11640).
2. [Lipoyl-carrier protein E2]-N6-octanoyl-L-lysine => Enzyme N6-(dihydrolipoyl)lysine. [Lipoyl-carrier protein E2]-N6-octanoyl-L-lysine + [Fe-S] cluster scaffold protein carrying a [4Fe-4S]2+ cluster + 2 S-Adenosyl-L-methionine + 2 Reduced [2Fe-2S] ferredoxin + 8 H+ <=> Enzyme N6-(dihydrolipoyl)lysine + [Fe-S] cluster scaffold protein + 2 Hydrogen sulfide + 4 Fe2+ + 2 L-Methionine + 2 5'-Deoxyadenosine + 2 Oxidized [2Fe-2S] ferredoxin (R12423, EC 2.8.1.8). Catalysed by lipoyl synthase: lipA (SMWW4_v1c11630).
3. From the substrate of step 1: Octanoyl-[acp] => [Glycine cleavage system H]-N6-octanoyl-L-lysine. Octanoyl-[acp] + Glycine cleavage system H <=> [Glycine cleavage system H]-N6-octanoyl-L-lysine + Acyl-carrier protein (R12428, EC 2.3.1.181). Catalysed by lipoyl(octanoyl) transferase: lipB.
4. [Glycine cleavage system H]-N6-octanoyl-L-lysine => Dihydrolipoylprotein. [Glycine cleavage system H]-N6-octanoyl-L-lysine + [Fe-S] cluster scaffold protein carrying a [4Fe-4S]2+ cluster + 2 S-Adenosyl-L-methionine + 2 Reduced [2Fe-2S] ferredoxin + 8 H+ <=> Dihydrolipoylprotein + [Fe-S] cluster scaffold protein + 2 Hydrogen sulfide + 4 Fe2+ + 2 L-Methionine + 2 5'-Deoxyadenosine + 2 Oxidized [2Fe-2S] ferredoxin (R12424, EC 2.8.1.8). Catalysed by lipoyl synthase: lipA.

Glycine cleavage system (module M00621, complete in this genome)
1. Glycine + Lipoylprotein <=> [Protein]-S8-aminomethyldihydrolipoyllysine + CO2 (R03425, EC 1.4.4.2). Catalysed by glycine cleavage system P protein (glycine dehydrogenase): gcvP (SMWW4_v1c40260).
2. [Protein]-S8-aminomethyldihydrolipoyllysine + Tetrahydrofolate <=> Dihydrolipoylprotein + 5,10-Methylenetetrahydrofolate + Ammonia (R04125, EC 2.1.2.10). Catalysed by glycine cleavage system T protein (aminomethyltransferase): gcvT (SMWW4_v1c40280).
3. Dihydrolipoylprotein <=> Lipoylprotein. Dihydrolipoylprotein + NAD+ <=> Lipoylprotein + NADH + H+ (R03815, EC 1.8.1.4). Catalysed by dihydrolipoyl dehydrogenase: lpd, SMWW4_v1c47070.
4. From the substrate of step 2: Glycine + Tetrahydrofolate => Ammonia + 5,10-Methylenetetrahydrofolate. Glycine + Tetrahydrofolate + NAD+ <=> 5,10-Methylenetetrahydrofolate + Ammonia + CO2 + NADH + H+ (R01221, EC 1.4.1.27). Catalysed by glycine cleavage system P protein (glycine dehydrogenase): gcvP; dihydrolipoyl dehydrogenase: lpd, SMWW4_v1c47070; glycine cleavage system T protein (aminomethyltransferase): gcvT; glycine cleavage system H protein: gcvH (SMWW4_v1c40270).

Further reactions
  2-Oxoglutarate + Thiamin diphosphate => 3-Carboxy-1-hydroxypropyl-ThPP. 2-Oxoglutarate + Thiamin diphosphate <=> 3-Carboxy-1-hydroxypropyl-ThPP + CO2 (R00621, EC 1.2.4.2). Catalysed by 2-oxoglutarate dehydrogenase E1 component: sucA (SMWW4_v1c12310).
  3-Carboxy-1-hydroxypropyl-ThPP + Enzyme N6-(lipoyl)lysine <=> [Dihydrolipoyllysine-residue succinyltransferase] S-succinyldihydrolipoyllysine + Thiamin diphosphate (R03316, EC 1.2.4.2). Catalysed by 2-oxoglutarate dehydrogenase E1 component: sucA.
  [Dihydrolipoyllysine-residue succinyltransferase] S-glutaryldihydrolipoyllysine => Enzyme N6-(dihydrolipoyl)lysine + Glutaryl-CoA. Glutaryl-CoA + Enzyme N6-(dihydrolipoyl)lysine <=> CoA + [Dihydrolipoyllysine-residue succinyltransferase] S-glutaryldihydrolipoyllysine (R02571, EC 2.3.1.61). Catalysed by 2-oxoglutarate dehydrogenase E2 component (dihydrolipoamide succinyltransferase): sucB (SMWW4_v1c12320).
  [Dihydrolipoyllysine-residue succinyltransferase] S-succinyldihydrolipoyllysine => Succinyl-CoA + Enzyme N6-(dihydrolipoyl)lysine. Succinyl-CoA + Enzyme N6-(dihydrolipoyl)lysine <=> CoA + [Dihydrolipoyllysine-residue succinyltransferase] S-succinyldihydrolipoyllysine (R02570, EC 2.3.1.61). Catalysed by 2-oxoglutarate dehydrogenase E2 component (dihydrolipoamide succinyltransferase): sucB.
  (R)-Lipoate => Lipoyl-AMP. ATP + (R)-Lipoate <=> Diphosphate + Lipoyl-AMP (R07770, EC 6.3.1.20). Catalysed by lipoate---protein ligase: lplA (SMWW4_v1c21910).
  Octanoic acid => [Lipoyl-carrier protein E2]-N6-octanoyl-L-lysine. ATP + Octanoic acid + Lipoyl-carrier protein E2 <=> [Lipoyl-carrier protein E2]-N6-octanoyl-L-lysine + AMP + Diphosphate (R12429, EC 6.3.1.20). Catalysed by lipoate---protein ligase: lplA.
  (R)-Lipoate => Lipoylprotein. ATP + (R)-Lipoate + Glycine cleavage system H <=> Lipoylprotein + AMP + Diphosphate (R12433, EC 6.3.1.20). Catalysed by lipoate---protein ligase: lplA.
  Dihydrolipoate => Dihydrolipoyl-AMP. ATP + Dihydrolipoate <=> Dihydrolipoyl-AMP + Diphosphate (R12434). Catalysed by lipoate---protein ligase: lplA.
  (R)-Lipoate => Enzyme N6-(lipoyl)lysine. ATP + (R)-Lipoate + Lipoyl-carrier protein E2 <=> Enzyme N6-(lipoyl)lysine + AMP + Diphosphate (R12449, EC 6.3.1.20). Catalysed by lipoate---protein ligase: lplA.

Compounds on the reference map, across all species
CO2; Ammonia; Pyruvate; Acetyl-CoA; 2-Oxoglutarate; Glycine; Thiamin diphosphate; Succinyl-CoA; Tetrahydrofolate; 3-Methyl-2-oxobutanoic acid; 5,10-Methylenetetrahydrofolate; 4-Methyl-2-oxopentanoate; 2-Oxoadipate; Glutaryl-CoA; 2-Methylpropanoyl-CoA; (S)-3-Methyl-2-oxopentanoic acid; [Protein]-S8-aminomethyldihydrolipoyllysine; Octanoyl-CoA; Lipoylprotein; Dihydrolipoate; 3-Methylbutanoyl-CoA; Dihydrolipoylprotein; 2-(alpha-Hydroxyethyl)thiamine diphosphate; 3-Carboxy-1-hydroxypropyl-ThPP; Octanoyl-[acp]; [Dihydrolipoyllysine-residue succinyltransferase] S-glutaryldihydrolipoyllysine; Octanoic acid; Enzyme N6-(lipoyl)lysine; Enzyme N6-(dihydrolipoyl)lysine; 3-Methyl-1-hydroxybutyl-ThPP; [Dihydrolipoyllysine-residue (2-methylpropanoyl)transferase] S-(3-methylbutanoyl)dihydrolipoyllysine; 2-Methyl-1-hydroxypropyl-ThPP; [Dihydrolipoyllysine-residue (2-methylpropanoyl)transferase] S-(2-methylpropanoyl)dihydrolipoyllysine; 2-Methyl-1-hydroxybutyl-ThPP; [Dihydrolipoyllysine-residue (2-methylpropanoyl)transferase] S-(2-methylbutanoyl)dihydrolipoyllysine; (S)-2-Methylbutanoyl-CoA; Lipoyl-AMP; (R)-Lipoate; [Dihydrolipoyllysine-residue succinyltransferase] S-succinyldihydrolipoyllysine; [Dihydrolipoyllysine-residue acetyltransferase] S-acetyldihydrolipoyllysine; [Glycine cleavage system H]-N6-octanoyl-L-lysine; [Lipoyl-carrier protein E2]-N6-octanoyl-L-lysine; Dihydrolipoyl-AMP; 4-Carboxy-1-hydroxybutyryl-ThPP

Modules complete in this genome
  Glycine cleavage system (M00621)
  Pyruvate oxidation, pyruvate => acetyl-CoA (M00307)
  Lipoic acid biosynthesis, plants and bacteria, octanoyl-ACP => dihydrolipoyl-E2/H (M00881)

Related pathways
  Citrate cycle (TCA cycle); Fatty acid biosynthesis; Glycine, serine and threonine metabolism; Valine, leucine and isoleucine degradation; Lysine degradation; Pyruvate metabolism
